L-arginine biosynthesis in Anaerofustis stercorihominis DSM 17244

Class: Amino-acid biosynthesis. Proteins placed by automatic annotation (unreviewed entries).

Sub-pathway: N(2)-acetyl-L-ornithine from L-glutamate
Step 1 of 4: amino-acid N-acetyltransferase (EC 2.3.1.1); glutamate N-acetyltransferase (EC 2.3.1.35). Genes: argJ (ANASTE_00911, B1C854)
  L-glutamate + acetyl-CoA = N-acetyl-L-glutamate + CoA + H(+) [RHEA:24292]
  N(2)-acetyl-L-ornithine + L-glutamate = N-acetyl-L-glutamate + L-ornithine [RHEA:15349]
Step 2 of 4: acetylglutamate kinase (EC 2.7.2.8). Genes: argB (ANASTE_00910, B1C853)
  N-acetyl-L-glutamate + ATP = N-acetyl-L-glutamyl 5-phosphate + ADP [RHEA:14629]
Step 3 of 4: N-acetyl-gamma-glutamyl-phosphate reductase (EC 1.2.1.38). Genes: argC (ANASTE_00914, B1C857)
  N-acetyl-L-glutamate 5-semialdehyde + phosphate + NADP(+) = N-acetyl-L-glutamyl 5-phosphate + NADPH + H(+) [RHEA:21588]
Step 4 of 4: acetylornithine transaminase (EC 2.6.1.11). Genes: argD (ANASTE_00909, B1C852)
  N(2)-acetyl-L-ornithine + 2-oxoglutarate = N-acetyl-L-glutamate 5-semialdehyde + L-glutamate [RHEA:18049]

Sub-pathway: carbamoyl phosphate from bicarbonate
Step 1 of 1: carbamoyl-phosphate synthase (glutamine-hydrolyzing) (EC 6.3.5.5). Genes: carA (ANASTE_01933, B1C959)
  hydrogencarbonate + L-glutamine + 2 ATP + H2O = carbamoyl phosphate + L-glutamate + 2 ADP + phosphate + 2 H(+) [RHEA:18633]
  L-glutamine + H2O = L-glutamate + NH4(+) [RHEA:15889]
Step 1 of 1: carbamoyl-phosphate synthase (glutamine-hydrolyzing) (EC 6.3.5.5); carbamoyl-phosphate synthase (ammonia) (EC 6.3.4.16). Genes: carB (ANASTE_01934, B1C960)
  hydrogencarbonate + L-glutamine + 2 ATP + H2O = carbamoyl phosphate + L-glutamate + 2 ADP + phosphate + 2 H(+) [RHEA:18633]
  hydrogencarbonate + NH4(+) + 2 ATP = carbamoyl phosphate + 2 ADP + phosphate + 2 H(+) [RHEA:18029]

Sub-pathway: L-arginine from L-ornithine and carbamoyl phosphate
Step 2 of 3: argininosuccinate synthase (EC 6.3.4.5). Genes: argG (ANASTE_01100, B1CAV4)
  L-citrulline + L-aspartate + ATP = 2-(N(omega)-L-arginino)succinate + AMP + diphosphate + H(+) [RHEA:10932]
Step 3 of 3: argininosuccinate lyase (EC 4.3.2.1). Genes: argH (ANASTE_01097, B1CAV1)
  2-(N(omega)-L-arginino)succinate = fumarate + L-arginine [RHEA:24020]

Not placed at a step:
Other members. Genes: argR (ANASTE_00830, B1C7X6)
